Aminoacyl-tRNA biosynthesis in [Clostridium] glycyrrhizinilyticum (metagenomic species pangenome msp_0510)
Subsystem of Gut microbiome atlas model msp_0510, a genome-scale metabolic model of [Clostridium] glycyrrhizinilyticum (metagenomic species pangenome msp_0510). It holds 18 reactions.
The model file names no subsystems; reactions are grouped by the subsystem or pathway that their identifiers have in BiGG, VMH, KEGG or MetaCyc, so a group may be only a fragment of its pathway.

1. L-Tyrosine:tRNA(Tyr) ligase (AMP-forming), EC 6.1.1.1
   ATP + H+ + L-Tyrosine + tRNA(Tyr) → PPi + AMP + L-Tyrosyl-tRNA(Tyr)  (cytosol)

2. L-Alanine:tRNA(Ala) ligase (AMP-forming), EC 6.1.1.7
   ATP + L-Alanine + H+ + tRNA(Ala) → PPi + AMP + L-Alanyl-tRNA  (cytosol)

3. L-Arginine:tRNA(Arg) ligase (AMP-forming), EC 6.1.1.19
   ATP + L-Arginine + H+ + tRNA(Arg) → PPi + AMP + L-Arginyl-tRNA  (cytosol)

4. L-Asparagine:tRNA(Asn) ligase (AMP-forming), EC 6.1.1.22
   ATP + H+ + L-Asparagine + tRNA(Asn) → PPi + AMP + Asn-tRNA(Asn)  (cytosol)

5. L-Cysteine:tRNA(Cys) ligase (AMP-forming), EC 6.1.1.16
   ATP + H+ + L-Cysteine + tRNA(Cys) → PPi + AMP + L-Cysteinyl-tRNA(Cys)  (cytosol)

6. L-Glutamine:tRNA(Gln) ligase (AMP-forming), EC 6.1.1.18
   ATP + L-Glutamine + H+ + tRNA(Gln) → PPi + AMP + Gln-tRNA(Gln)  (cytosol)

7. Glycine:tRNA(Gly) ligase (AMP-forming), EC 6.1.1.14
   ATP + Glycine + H+ + tRNA(Gly) → PPi + AMP + Glycyl-tRNA(Gly)  (cytosol)

8. L-Histidine:tRNA(His) ligase (AMP-forming), EC 6.1.1.21
   ATP + H+ + L-Histidine + tRNA(His) → PPi + AMP + L-Histidyl-tRNA(His)  (cytosol)

9. L-Isoleucine:tRNA(Ile) ligase (AMP-forming), EC 6.1.1.5
   ATP + H+ + L-Isoleucine + tRNA(Ile) → PPi + AMP + L-Isoleucyl-tRNA(Ile)  (cytosol)

10. L-Leucine:tRNA(Leu) ligase (AMP-forming), EC 6.1.1.4
   ATP + H+ + L-Leucine + tRNA(Leu) → PPi + AMP + L-Leucyl-tRNA  (cytosol)

11. L-Methionine:tRNAMet ligase (AMP-forming), EC 6.1.1.10
   ATP + L-Methionine + H+ + tRNA(Met) → PPi + AMP + L-Methionyl-tRNA  (cytosol)

12. L-Phenylalanine:tRNA(Ala) ligase (AMP-forming), EC 6.1.1.20
   ATP + L-Phenylalanine + H+ + tRNA(Phe) → PPi + AMP + L-Phenylalanyl-tRNA(Phe)  (cytosol)

13. L-Proline:tRNA(Pro) ligase (AMP-forming), EC 6.1.1.15
   ATP + H+ + L-Proline + tRNA(Pro) → PPi + AMP + L-Prolyl-tRNA(Pro)  (cytosol)

14. L-Serine:tRNA(Ser) ligase (AMP-forming), EC 6.1.1.11
   ATP + L-Serine + tRNA(Ser) → PPi + AMP + L-Seryl-tRNA(Ser)  (cytosol)

15. L-Threonine:tRNA(Thr) ligase (AMP-forming), EC 6.1.1.3
   ATP + L-Threonine + tRNA(Thr) → PPi + AMP + L-Threonyl-tRNA(Thr)  (cytosol)

16. L-Tryptophan -tRNA(Trp) ligase (AMP-forming), EC 6.1.1.2
   ATP + L-Tryptophan + H+ + tRNA(Trp) → PPi + AMP + L-Tryptophanyl-tRNA(Trp)  (cytosol)

17. L-Valine:tRNAVal ligase (AMP-forming), EC 6.1.1.9
   ATP + H+ + L-Valine + tRNA(Val) → PPi + AMP + L-Valyl-tRNA(Val)  (cytosol)

18. L-Aspartate:tRNA(Asp) ligase (AMP-forming), EC 6.1.1.12, 6.1.1.23
   ATP + L-Aspartate + H+ + tRNA(Asp) → PPi + AMP + L-Aspartyl-tRNA(Asp)  (cytosol)